Oxidative phosphorylation in Streptomyces bungoensis

Class: Energy metabolism. Proteins placed by automatic annotation (unreviewed entries).

Member: cytochrome-c oxidase (EC 7.1.1.9). Genes: AQJ66_34280 (A0A101SMW8), AQJ66_11275 (A0A101T6H7), AQJ66_01875 (A0A101TCU4)
  4 Fe(II)-[cytochrome c] + O2 + 8 H(+)(in) = 4 Fe(III)-[cytochrome c] + 2 H2O + 4 H(+)(out) [RHEA:11436]
